Organism: Myxococcus llanfairpwllgwyngyllgogerychwyrndrobwllllantysiliogogogochensis. Proteins placed by automatic annotation (unreviewed entries).

Member: anhydro-N-acetylmuramic acid kinase (EC 2.7.1.170). Genes: anmK (FJV41_46740, A0A540WJ43)
  1,6-anhydro-N-acetyl-beta-muramate + ATP + H2O = N-acetyl-D-muramate 6-phosphate + ADP + H(+) [RHEA:24952]
Member: N-acetylmuramic acid 6-phosphate etherase (EC 4.2.1.126). Genes: murQ (FJV41_46745, A0A540WJ48)
  N-acetyl-D-muramate 6-phosphate + H2O = N-acetyl-D-glucosamine 6-phosphate + (R)-lactate [RHEA:26410]

Pathway: peptidoglycan recycling (cell wall biogenesis) in Myxococcus llanfairpwllgwyngyllgogerychwyrndrobwllllantysiliogogogochensis.
